Protein homeostasis > ubiquitin-proteasome system > ubiquitin-fold protein deconjugation > ubiquitin deconjugation > UBP deubiquitinase activities > deubiquitinase (UBP24)
Schrenkiella parvula, MapMan bin assignment (PLAZA 5.0)

Identifier: 19.2.3.1.1.9
Parent bin: Protein homeostasis > ubiquitin-proteasome system > ubiquitin-fold protein deconjugation > ubiquitin deconjugation > UBP deubiquitinase activities

Genes assigned to this bin (1):
- Sp7g28760
